Pyridoxine 5'-phosphate biosynthesis in Allostreptomyces psammosilenae

Class: Cofactor biosynthesis. Proteins placed by automatic annotation (unreviewed entries).

Sub-pathway: pyridoxine 5'-phosphate from D-erythrose 4-phosphate
Step 3 of 5: phosphoserine transaminase (EC 2.6.1.52). Genes: serC (FHU37_004753, A0A853A4C0)
  O-phospho-L-serine + 2-oxoglutarate = 3-phosphooxypyruvate + L-glutamate [RHEA:14329]
  4-(phosphooxy)-L-threonine + 2-oxoglutarate = (R)-3-hydroxy-2-oxo-4-phosphooxybutanoate + L-glutamate [RHEA:16573]
